EMBL GEMs Streptomyces varsoviensis NRRL ISP 5346: Sulfur metabolism
Organism: Streptomyces varsoviensis NRRL ISP 5346
7 reactions and 4 genes.
The model file names no subsystems; reactions are grouped by the subsystem or pathway that their identifiers have in BiGG, VMH, KEGG or MetaCyc, so a group may be only a fragment of its pathway.

- Reduced FMN + O2 + Taurine => Aminoacetaldehyde + FMN + H+ + H2O + Sulfite in the cytosol. FMNH2 dependent monooxygenase, encoded by WP_030882718.1.
- Aminoacetaldehyde + H2O + Nicotinamide adenine dinucleotide => Glycine + 2 H+ + Nicotinamide adenine dinucleotide - reduced in the cytosol. Aminoacetaldehyde oxidation, encoded by WP_030882540.1.
- 8 H+ + Sulfite + 3 Ferredoxin (reduced form 4:2) => 3 H2O + Hydrogen sulfide + 3 Ferredoxin (oxidized form 4:2) in the cytosol. Sulfite reductase (ferredoxin dependent), no gene assigned.
- 5 H+ + 3 Nicotinamide adenine dinucleotide phosphate - reduced + Sulfite => 3 H2O + Hydrogen sulfide + 3 Nicotinamide adenine dinucleotide phosphate in the cytosol. Sulfite reductase (NADPH2) (EC 1.8.1.2), no gene assigned.
- H2O + Bimane conjugated mycothiol (mtb) => 1D-myo-inositol 2-deoxy-D-glucopyranoside + Acetyl-cystine-bimane in the cytosol. MSHAMID, encoded by WP_030877845.1.
- Acetyl-CoA + Cys-1D-myo-inositol 2-deoxy-D-glucopyranoside => Coenzyme A + Mycothiol (reduced) in the cytosol. Mycothiol synthase, encoded by WP_030881360.1.
- H2O + 3'-Phosphoadenylyl sulfate => 2 H+ + Adenosine 3',5'-bisphosphate + Sulfate in the cytosol. PAPSSH (EC 3.6.2.2), no gene assigned.